proteasome degradation pathway involving cullin-dependent ubiquitin ligases
Chlorocebus sabaeus, Rat Genome Database Pathway Ontology annotations

A proteasome degradation pathway mediated by cullins. Cullins are components of E3 ligase complexes and substrates for Nedd8 - a ubiquitin-like molecule. Neddylation is thought to modulate the activity of cullins.

Identifier: PW:0000415
Parent terms: is a ubiquitin/proteasome degradation pathway
Evidence codes: ISO sequence orthology

Genes annotated directly (10):
- NAE1 (NEDD8 activating enzyme E1 subunit 1): ISO PMID:9694792
- CUL1 (cullin 1): ISO PMID:10772955
- UBA3 (ubiquitin like modifier activating enzyme 3): ISO PMID:11818503
- CUL3 (cullin 3): ISO PMID:15601839
- NEDD8 (NEDD8 ubiquitin like modifier): ISO PMID:15180522
- UBE2M (ubiquitin conjugating enzyme E2 M): ISO PMID:15694336
- CUL7 (cullin 7): ISO PMID:12481031
- CUL2 (cullin 2): ISO PMID:11818338
- CUL5 (cullin 5): ISO PMID:12821186
- VHL (von Hippel-Lindau tumor suppressor): ISO PMID:15601820
